Organism: Saccharum spontaneum
Source: MapMan bin assignment (PLAZA 5.0)

Genes assigned to this bin (2):
- Sspon.01G0030920-2P
- Sspon.01G0030920-3C

MapMan bin: Carbohydrate metabolism > oligosaccharide metabolism > raffinose alpha-galactosidase
Identifier: 3.4.4
Parent bin: Carbohydrate metabolism > oligosaccharide metabolism
